Organism: Dendronalium phyllosphericum CENA369. Proteins placed by automatic annotation (unreviewed entries).

Sub-pathway: L-serine from 3-phospho-D-glycerate
Step 1 of 3: phosphoglycerate dehydrogenase (EC 1.1.1.95); 2-oxoglutarate reductase (EC 1.1.1.399). Genes: I8752_29350 (A0A8J7II11)
  (2R)-3-phosphoglycerate + NAD(+) = 3-phosphooxypyruvate + NADH + H(+) [RHEA:12641]
  (R)-2-hydroxyglutarate + NAD(+) = 2-oxoglutarate + NADH + H(+) [RHEA:49612]
Step 2 of 3: phosphoserine transaminase (EC 2.6.1.52). Genes: I8752_15140 (A0A8J7I453)
  O-phospho-L-serine + 2-oxoglutarate = 3-phosphooxypyruvate + L-glutamate [RHEA:14329]

Pathway: L-serine biosynthesis (amino-acid biosynthesis) in Dendronalium phyllosphericum CENA369.
